Nitrogen metabolism in Plasmodium reichenowi

Class: Energy metabolism. Proteins placed by automatic annotation (unreviewed entries).

Member: glutamate synthase (NADH) (EC 1.4.1.14). Genes: PRCDC_1434600 (A0A060RZA6)
  2 L-glutamate + NAD(+) = L-glutamine + 2-oxoglutarate + NADH + H(+) [RHEA:13753]
